Organism: Mus musculus (translated from human by orthology)

Regulation collected from pathway and interaction resources:
- Hif1a (Hypoxia-inducible factor 1-alpha) regulates transcription of [this gene product] [HTRIdb; PMID 19828020]

Target: Carns1
Identifier: E9PX09